Organism: Pseudomonas fluorescens SBW25
Source: PFLU216595Cyc 22.5 (computationally predicted pathway/genome database)

Steps:
1. deethylsimazine + H2O => H+ + N-ethylammeline + chloride
   enzyme: N-ethylammeline chlorohydrolase, encoded by PFLU_RS08075
2. H+ + N-ethylammeline + H2O => N-ethylammelide + ammonium
   no enzyme is linked to this step in the database

Genes (1): PFLU_RS08075

Pathway name: deethylsimazine degradation

Identifier: PWY-5726
Pathway class: s-Triazine Degredation
Evidence: computational
